UDP-alpha-D-glucuronate biosynthesis in Cercospora berteroae

Class: Nucleotide-sugar biosynthesis. Proteins placed by automatic annotation (unreviewed entries).

Sub-pathway: UDP-alpha-D-glucuronate from UDP-alpha-D-glucose
Step 1 of 1: UDP-glucose 6-dehydrogenase (EC 1.1.1.22). Genes: CBER1_02272 (A0A2S6CAZ5)
  UDP-alpha-D-glucose + 2 NAD(+) + H2O = UDP-alpha-D-glucuronate + 2 NADH + 3 H(+) [RHEA:23596]
